# Protein modification > phosphorylation > TKL protein kinase superfamily > protein kinase (LRR-V)

Organism: Chenopodium quinoa
Source: MapMan bin assignment (MapMan store resource 546)

Genes assigned to this bin (12):
aur62001310-ra aur62001386-ra aur62012063-ra aur62012753-ra aur62014754-ra aur62016931-ra aur62021905-ra aur62024324-ra aur62025602-ra aur62025692-ra aur62037600-ra aur62038955-ra

Identifier: 18.4.1.5
Parent bin: Protein modification > phosphorylation > TKL protein kinase superfamily
